1-deoxy-D-xylulose 5-phosphate biosynthesis in Lentzea alba

Class: Metabolic intermediate biosynthesis. Proteins placed by automatic annotation (unreviewed entries).

Sub-pathway: 1-deoxy-D-xylulose 5-phosphate from D-glyceraldehyde 3-phosphate and pyruvate
Step 1 of 1: 1-deoxy-D-xylulose-5-phosphate synthase (EC 2.2.1.7). Genes: dxs (G7043_13205, A0A7C9RSW8), dxs (G7043_29465, A0A7C9VZU6)
  D-glyceraldehyde 3-phosphate + pyruvate + H(+) = 1-deoxy-D-xylulose 5-phosphate + CO2 [RHEA:12605]
